One subsystem of AGORA2 Micrococcus luteus RIT324w, a genome-scale metabolic model of Micrococcus luteus RIT324w, version 2.01: 11 reactions and 10 genes.
Reactions are grouped by the subsystem they have in other AGORA2 strains.

1. N-Acetylglucosamine-6-Phosphate Deacetylase, EC 3.5.1.25
   N-acetyl-D-glucosamine 6-phosphate(2-) + Water -> Acetate + D-Glucosamine 6-phosphate  (cytoplasm)
   Genes: Micrococcus_luteus_RIT324w__.RAST.CDS.104 or Micrococcus_luteus_RIT324w__.RAST.CDS.2349

2. Glucosamine-6-Phosphate Deaminase, EC 3.5.99.6
   D-Glucosamine 6-phosphate + Water -> D-Fructose 6-phosphate + Ammonium  (cytoplasm)
   Genes: Micrococcus_luteus_RIT324w__.RAST.CDS.105

3. Glutamine-Fructose-6-Phosphate Transaminase, EC 2.6.1.16
   D-Fructose 6-phosphate + L-glutamine -> D-Glucosamine 6-phosphate + L-glutamate  (cytoplasm)
   Genes: Micrococcus_luteus_RIT324w__.RAST.CDS.1369

4. UDP-N-Acetylglucosamine Diphosphorylase, EC 2.7.7.23
   N-Acetyl-D-glucosamine 1-phosphate + proton + UTP -> Diphosphate + UDP-N-acetyl-alpha-D-glucosamine(2-)  (cytoplasm)
   Genes: Micrococcus_luteus_RIT324w__.RAST.CDS.2237 and Micrococcus_luteus_RIT324w__.RAST.CDS.2237

5. UDP-N-acetylglucosamine 2-epimerase, EC 5.1.3.14
   UDP-N-acetyl-alpha-D-glucosamine(2-) <-> UDP-N-acetyl-D-mannosamine  (cytoplasm)
   Genes: Micrococcus_luteus_RIT324w__.RAST.CDS.56

6. beta-1,4-N-acetylmannosaminyltransferase, EC 2.4.1.187
   UDP-N-acetyl-D-mannosamine + Undecaprenyl diphospho N-acetyl-glucosamine <-> N-Acetyl-beta-D-mannosaminyl-1,4-N-acetyl-D- glucosaminyldiphosphoundecaprenol + proton + UDP  (cytoplasm)

7. UDP-N-acetyl-D-glucosamine 2-epimerase (Hydrolysis), EC 3.2.1.183, 5.1.3.14, 5.1.3.7
   Water + UDP-N-acetyl-alpha-D-glucosamine(2-) <-> N-acetyl-D-mannosamine + proton + UDP  (cytoplasm)
   Genes: Micrococcus_luteus_RIT324w__.RAST.CDS.56

8. N-acetylneuraminate synthase, EC 2.5.1.56, 4.1.3.19
   N-acetyl-D-mannosamine + Water + Phosphoenolpyruvate -> N-acetylneuraminate + hydrogenphosphate  (cytoplasm)
   Genes: Micrococcus_luteus_RIT324w__.RAST.CDS.2227

9. CMP Sialic Acid Synthase, EC 2.7.7.43
   N-acetylneuraminate + CTP -> CMP-N-acetyl-beta-neuraminate(2-) + Diphosphate  (cytoplasm)
   Genes: Micrococcus_luteus_RIT324w__.RAST.CDS.2228

10. UDP-N-Acetylglucosamine 4-Epimerase, EC 5.1.3.7
   UDP-N-acetyl-alpha-D-glucosamine(2-) <-> UDP-N-acetyl-D-galactosamine(2-)  (cytoplasm)
   Genes: Micrococcus_luteus_RIT324w__.RAST.CDS.1368

11. UDP-N-acetylglucosamine 1-carboxyvinyltransferase (EC 2.5.1.7)
   Phosphoenolpyruvate + UDP-N-acetyl-alpha-D-glucosamine(2-) <-> hydrogenphosphate + UDP-N-acetyl-3-O-(1-carboxyvinyl)-D-glucosamine  (cytoplasm)
   Genes: Micrococcus_luteus_RIT324w__.RAST.CDS.82

Subsystem: Aminosugar metabolism